Exopolysaccharide biosynthesis - Streptococcus ruminicola
KEGG pathway srum00543
Organism: Streptococcus ruminicola (Prokaryotes > Bacteria > Bacilli > Streptococcus)
Derived from the reference map by orthology, which does not show that the pathway is active here.
Class: Metabolism > Glycan biosynthesis and metabolism

Genes
- GPZ88_06095: undecaprenyl/decaprenyl-phosphate alpha-N-acetylglucosaminyl 1-phosphate transferase [K02851; EC 2.7.8.33, 2.7.8.35]
- cysE (GPZ88_05820): serine O-acetyltransferase [K00640; EC 2.3.1.30]
